Fatty acid synthesis in Streptosporangium subroseum CGMCC 4 2132
Subsystem of EMBL GEMs Streptosporangium subroseum CGMCC 4 2132, a genome-scale metabolic model of Streptosporangium subroseum CGMCC 4 2132. It holds 3 reactions and 2 genes.
The model file names no subsystems; reactions are grouped by the subsystem or pathway that their identifiers have in BiGG, VMH, KEGG or MetaCyc, so a group may be only a fragment of its pathway.

1. B-ketoacyl synthetase (octadecanoate) (KAS13), EC 2.3.1.41
   Acetyl-CoA + 23 H+ + 8 Malonyl-CoA + 16 NADPH -> 8 CO2 + 9 CoA + 7 H2O + 16 NADP+ + Octadecanoate (n-C18:0)  (cytosol)
   Genes: WP_089207770.1 and WP_089209047.1

2. B-ketoacyl synthetase (n-C18:1) (KAS17)
   Acetyl-CoA + 22 H+ + 8 Malonyl-CoA + 15 NADPH -> 8 CO2 + 9 CoA + 7 H2O + 15 NADP+ + Octadecenoate (n-C18:1)  (cytosol)
   Genes: WP_089207770.1 and WP_089209047.1

3. B-ketoacyl synthetase (n-C16:1) (KAS7)
   Acetyl-CoA + 19 H+ + 7 Malonyl-CoA + 13 NADPH -> 7 CO2 + 8 CoA + 6 H2O + Hexadecenoate (n-C16:1) + 13 NADP+  (cytosol)
   Genes: WP_089207770.1 and WP_089209047.1

Genes: WP_089207770.1, WP_089209047.1